Transferases: transferring phosphorus-containing groups (EC 2.7) in the metabolic network seed_Seed227377_1 of Coxiella burnetii (strain RSA 493 / Nine Mile phase I)

- ATP:NAD+ 2'-phosphotransferase (rxn00077): ADP + NADP(+) + H(+) <=> NAD(+) + ATP [cytoplasm]. Genes: peg.1232. EC 2.7.1.23
- NAD kinase (dTTP) (rxn10060): NAD(+) + dTTP <=> NADP(+) + dTDP + H(+) [cytoplasm]. Genes: peg.1232. EC 2.7.1.23
- ATP:dTDP phosphotransferase (rxn01512): ADP + dTTP <=> ATP + dTDP [cytoplasm]. Genes: peg.1196. EC 2.7.4.6
- ATP:dUDP phosphotransferase (rxn01678): ADP + dUTP <=> ATP + dUDP [cytoplasm]. Genes: peg.1196. EC 2.7.4.6
- ATP:dCDP phosphotransferase (rxn01673): ADP + dCTP <=> ATP + dCDP [cytoplasm]. Genes: peg.1196. EC 2.7.4.6
- ATP:dADP phosphotransferase (rxn00839): ADP + dATP <=> ATP + dADP [cytoplasm]. Genes: peg.1196. EC 2.7.4.6
- ATP:4-amino-2-methyl-5-phosphomethylpyrimidine phosphotransferase (rxn03108): 4-amino-2-methyl-5-(diphosphooxymethyl)pyrimidine + ADP <=> 4-amino-2-methyl-5-(phosphooxymethyl)pyrimidine + ATP [cytoplasm]. Genes: peg.320. EC 2.7.4.7
- ATP:pantothenate 4'-phosphotransferase (rxn12510): ADP + H(+) + (R)-4'-phosphopantothenate <=> ATP + (R)-pantothenate [cytoplasm]. Genes: peg.189. EC 2.7.1.33
- ATP:pyruvate 2-O-phosphotransferase (rxn00148): ADP + H(+) + phosphoenolpyruvate <=> ATP + pyruvate [cytoplasm]. Genes: peg.1705. EC 2.7.1.40
- ATP:shikimate 3-phosphotransferase (rxn01739): ADP + 3-phosphoshikimate + H(+) <=> ATP + shikimate [cytoplasm]. Genes: peg.1813. EC 2.7.1.71
- ATP:2,3,2',3'-tetrakis(3-hydroxytetradecanoyl)-D-glucosaminyl-beta-D-1,6-glucosaminyl-alpha-phosphate 4-O'-phosphotransferase (rxn03181): ADP + H(+) + lipid IVA (E. coli) <=> ATP + lipid A disaccharide (E. coli) [cytoplasm]. Genes: peg.820. EC 2.7.1.130
- ATP:thymidine 5'-phosphotransferase (rxn01143): ADP + H(+) + dTMP <=> ATP + thymidine [cytoplasm]. Genes: peg.1983. EC 2.7.1.21
- ATP:thiamin-phosphate phosphotransferase (rxn00438): ADP + thiamine diphosphate <=> ATP + thiamine phosphate [cytoplasm]. Genes: peg.1343. EC 2.7.4.16
- ATP:dUMP phosphotransferase (rxn01517): ADP + dUDP <=> ATP + dUMP [cytoplasm]. Genes: peg.1317. EC 2.7.4.9
- Phosphatidylglycerol synthase (n-C14:0) (rxn09109): CMP + Phosphatidylglycerophosphate (ditetradecanoyl, n-C14:0) <=> sn-glycerol 3-phosphate + CDP-1,2-ditetradecanoylglycerol [cytoplasm]. Genes: peg.982. EC 2.7.8.5
- Phosphatidylglycerol synthase (n-C14:1) (rxn09110): CMP + Phosphatidylglycerophosphate (ditetradec-7-enoyl, n-C14:1) <=> sn-glycerol 3-phosphate + CDP-1,2-ditetradec-7-enoylglycerol [cytoplasm]. Genes: peg.982. EC 2.7.8.5
- Phosphatidylglycerol synthase (n-C18:1) (rxn09114): CMP + Phosphatidylglycerophosphate (dioctadec-11-enoyl, n-C18:1) <=> sn-glycerol 3-phosphate + CDP-1,2-dioctadec-11-enoylglycerol [cytoplasm]. Genes: peg.982. EC 2.7.8.5
- Phosphatidylserine syntase (n-C12:0) (rxn09205): CDP-1,2-didodecanoylglycerol + L-serine => CMP + phosphatidylserine didodecanoyl [cytoplasm]. Genes: peg.93. EC 2.7.8.8
- Phosphatidylserine syntase (n-C14:0) (rxn09206): CDP-1,2-ditetradecanoylglycerol + L-serine => CMP + phosphatidylserine ditetradecanoyl [cytoplasm]. Genes: peg.93. EC 2.7.8.8
- Phosphatidylserine syntase (n-C14:1) (rxn09207): CDP-1,2-ditetradec-7-enoylglycerol + L-serine => CMP + phosphatidylserine ditetradec-7-enoyl [cytoplasm]. Genes: peg.93. EC 2.7.8.8
- Phosphatidylserine syntase (n-C16:1) (rxn09209): CDP-1,2-dihexadec-9-enoylglycerol + L-serine => CMP + phosphatidylserine dihexadec-9-enoyl [cytoplasm]. Genes: peg.93. EC 2.7.8.8
- Phosphatidylserine syntase (n-C18:1) (rxn09211): CDP-1,2-dioctadec-11-enoylglycerol + L-serine => CMP + phosphatidylserine dioctadec-11-enoyl [cytoplasm]. Genes: peg.93. EC 2.7.8.8
- isoheptadecanoyl-phosphatidate cytidylyltransferase (rxn10220): CTP + 1,2-diisoheptadecanoyl-sn-glycerol 3-phosphate <=> diphosphate + CDP-1,2-diisoheptadecanoylglycerol [cytoplasm]. Genes: peg.1314. EC 2.7.7.41
- anteisoheptadecanoyl-phosphatidate cytidylyltransferase (rxn10221): CTP + 1,2-dianteisoheptadecanoyl-sn-glycerol 3-phosphate <=> diphosphate + CDP-1,2-dianteisoheptadecanoylglycerol [cytoplasm]. Genes: peg.1314. EC 2.7.7.41
- isotetradecanoyl-phosphatidate cytidylyltransferase (rxn10222): CTP + 1,2-diisotetradecanoyl-sn-glycerol 3-phosphate <=> diphosphate + CDP-1,2-diisotetradecanoylglycerol [cytoplasm]. Genes: peg.1314. EC 2.7.7.41
- isopentadecanoyl-phosphatidate cytidylyltransferase (rxn10223): CTP + 1,2-diisopentadecanoyl-sn-glycerol 3-phosphate <=> diphosphate + CDP-1,2-diisopentadecanoylglycerol [cytoplasm]. Genes: peg.1314. EC 2.7.7.41
- anteisopentadecanoyl-phosphatidate cytidylyltransferase (rxn10224): CTP + 1,2-dianteisopentadecanoyl-sn-glycerol 3-phosphate <=> diphosphate + CDP-1,2-dianteisopentadecanoylglycerol [cytoplasm]. Genes: peg.1314. EC 2.7.7.41
- isohexadecanoyl-phosphatidate cytidylyltransferase (rxn10225): CTP + 1,2-diisohexadecanoyl-sn-glycerol 3-phosphate <=> diphosphate + CDP-1,2-diisohexadecanoylglycerol [cytoplasm]. Genes: peg.1314. EC 2.7.7.41
- isoheptadecanoyl-CDPdiacylglycerol-serine O-phosphatidyltransferase (rxn10226): L-serine + CDP-1,2-diisoheptadecanoylglycerol => CMP + Diisoheptadecanoylphosphatidylserine [cytoplasm]. Genes: peg.93. EC 2.7.8.8
- anteisoheptadecanoyl-CDPdiacylglycerol-serine O-phosphatidyltransferase (rxn10227): L-serine + CDP-1,2-dianteisoheptadecanoylglycerol => CMP + Dianteisoheptadecanoylphosphatidylserine [cytoplasm]. Genes: peg.93. EC 2.7.8.8
- isotetradecanoyl-CDPdiacylglycerol-serine O-phosphatidyltransferase (rxn10228): L-serine + CDP-1,2-diisotetradecanoylglycerol => CMP + Diisotetradecanoylphosphatidylserine [cytoplasm]. Genes: peg.93. EC 2.7.8.8
- isopentadecanoyl-CDPdiacylglycerol-serine O-phosphatidyltransferase (rxn10229): L-serine + CDP-1,2-diisopentadecanoylglycerol => CMP + Diisopentadecanoylphosphatidylserine [cytoplasm]. Genes: peg.93. EC 2.7.8.8
- anteisopentadecanoyl-CDPdiacylglycerol-serine O-phosphatidyltransferase (rxn10230): L-serine + CDP-1,2-dianteisopentadecanoylglycerol => CMP + Dianteisopentadecanoylphosphatidylserine [cytoplasm]. Genes: peg.93. EC 2.7.8.8
- isohexadecanoyl-CDPdiacylglycerol-serine O-phosphatidyltransferase (rxn10231): L-serine + CDP-1,2-diisohexadecanoylglycerol => CMP + Diisohexadecanoylphosphatidylserine [cytoplasm]. Genes: peg.93. EC 2.7.8.8
- isoheptadecanoyl-CDPdiacylglycerol:sn-glycerol-3-phosphate 3-phosphatidyltransferase (rxn10259): CMP + Diisoheptadecanoylphosphatidylglycerophosphate <=> sn-glycerol 3-phosphate + CDP-1,2-diisoheptadecanoylglycerol [cytoplasm]. Genes: peg.982. EC 2.7.8.5
- anteisoheptadecanoyl-CDPdiacylglycerol:sn-glycerol-3-phosphate 3-phosphatidyltransferase (rxn10260): CMP + Dianteisoheptadecanoylphosphatidylglycerophosphate <=> sn-glycerol 3-phosphate + CDP-1,2-dianteisoheptadecanoylglycerol [cytoplasm]. Genes: peg.982. EC 2.7.8.5
- isotetradecanoyl-CDPdiacylglycerol:sn-glycerol-3-phosphate 3-phosphatidyltransferase (rxn10261): CMP + Diisotetradecanoylphosphatidylglycerophosphate <=> sn-glycerol 3-phosphate + CDP-1,2-diisotetradecanoylglycerol [cytoplasm]. Genes: peg.982. EC 2.7.8.5
- isopentadecanoyl-CDPdiacylglycerol:sn-glycerol-3-phosphate 3-phosphatidyltransferase (rxn10262): CMP + Diisopentadecanoylphosphatidylglycerophosphate <=> sn-glycerol 3-phosphate + CDP-1,2-diisopentadecanoylglycerol [cytoplasm]. Genes: peg.982. EC 2.7.8.5
- anteisopentadecanoyl-CDPdiacylglycerol:sn-glycerol-3-phosphate 3-phosphatidyltransferase (rxn10263): CMP + Dianteisopentadecanoylphosphatidylglycerophosphate <=> sn-glycerol 3-phosphate + CDP-1,2-dianteisopentadecanoylglycerol [cytoplasm]. Genes: peg.982. EC 2.7.8.5
- isohexadecanoyl-CDPdiacylglycerol:sn-glycerol-3-phosphate 3-phosphatidyltransferase (rxn10264): CMP + Diisohexadecanoylphosphatidylglycerophosphate <=> sn-glycerol 3-phosphate + CDP-1,2-diisohexadecanoylglycerol [cytoplasm]. Genes: peg.982. EC 2.7.8.5
- palmitoyl-lipoteichoic acid synthesis (n=24), linked, N-acetylglucosamine substituted (rxn10307): 24 UDP + Palmitoyllipoteichoic acid (n=24), linked, N-acetyl-D-glucosamine <=> 24 UDP-N-acetyl-alpha-D-glucosamine + Palmitoyllipoteichoic acid (n=24), linked, unsubstituted [cytoplasm]. Genes: peg.509. EC 2.7.8.-
- myristoyl-lipoteichoic acid synthesis (n=24), linked, N-acetylglucosamine substituted (rxn10308): 24 UDP + Myristoyllipoteichoic acid (n=24), linked, N-acetyl-D-glucosamine <=> 24 UDP-N-acetyl-alpha-D-glucosamine + Myristoyllipoteichoic acid (n=24), linked, unsubstituted [cytoplasm]. Genes: peg.509. EC 2.7.8.-
- stearoyl-lipoteichoic acid synthesis (n=24), linked, N-acetylglucosamine substituted (rxn10309): 24 UDP + Stearoyllipoteichoic acid (n=24), linked, N-acetyl-D-glucosamine <=> 24 UDP-N-acetyl-alpha-D-glucosamine + Stearoyllipoteichoic acid (n=24), linked, unsubstituted [cytoplasm]. Genes: peg.509. EC 2.7.8.-
- isoheptadecanoyl-lipoteichoic acid synthesis (n=24), linked, N-acetylglucosamine substituted (rxn10310): 24 UDP + Isoheptadecanoyllipoteichoic acid (n=24), linked, N-acetyl-D-glucosamine <=> 24 UDP-N-acetyl-alpha-D-glucosamine + Isoheptadecanoyllipoteichoic acid (n=24), linked, unsubstituted [cytoplasm]. Genes: peg.509. EC 2.7.8.-
- anteisoheptadecanoyl-lipoteichoic acid synthesis (n=24), linked, N-acetylglucosamine substituted (rxn10311): 24 UDP + Anteisoheptadecanoyllipoteichoic acid (n=24), linked, N-acetyl-D-glucosamine <=> 24 UDP-N-acetyl-alpha-D-glucosamine + Anteisoheptadecanoyllipoteichoic acid (n=24), linked, unsubstituted [cytoplasm]. Genes: peg.509. EC 2.7.8.-
- isotetradecanoyl-lipoteichoic acid synthesis (n=24), linked, N-acetylglucosamine substituted (rxn10312): 24 UDP + Isotetradecanoyllipoteichoic acid (n=24), linked, N-acetyl-D-glucosamine <=> 24 UDP-N-acetyl-alpha-D-glucosamine + Isotetradecanoyllipoteichoic acid (n=24), linked, unsubstituted [cytoplasm]. Genes: peg.509. EC 2.7.8.-
- isopentadecanoyl-lipoteichoic acid synthesis (n=24), linked, N-acetylglucosamine substituted (rxn10313): 24 UDP + Isopentadecanoyllipoteichoic acid (n=24), linked, N-acetyl-D-glucosamine <=> 24 UDP-N-acetyl-alpha-D-glucosamine + Isopentadecanoyllipoteichoic acid (n=24), linked, unsubstituted [cytoplasm]. Genes: peg.509. EC 2.7.8.-
- anteisopentadecanoyl-lipoteichoic acid synthesis (n=24), linked, N-acetylglucosamine substituted (rxn10314): 24 UDP + Anteisopentadecanoyllipoteichoic acid (n=24), linked, N-acetyl-D-glucosamine <=> 24 UDP-N-acetyl-alpha-D-glucosamine + Anteisopentadecanoyllipoteichoic acid (n=24), linked, unsubstituted [cytoplasm]. Genes: peg.509. EC 2.7.8.-
- isohexadecanoyl-lipoteichoic acid synthesis (n=24), linked, N-acetylglucosamine substituted (rxn10315): 24 UDP + Isohexadecanoyllipoteichoic acid (n=24), linked, N-acetyl-D-glucosamine <=> 24 UDP-N-acetyl-alpha-D-glucosamine + Isohexadecanoyllipoteichoic acid (n=24), linked, unsubstituted [cytoplasm]. Genes: peg.509. EC 2.7.8.-
- ATP:2-amino-4-hydroxy-6-hydroxymethyl-7,8-dihydropteridine 6'-pyrophosphotransferase (rxn02503): AMP + H(+) + (7,8-dihydropterin-6-yl)methyl diphosphate <=> ATP + 6-hydroxymethyl-7,8-dihydropterin [cytoplasm]. Genes: peg.275. EC 2.7.6.3
- ATP:(R)-mevalonate 5-phosphotransferase (rxn01607): ADP + H(+) + (R)-5-phosphomevalonate <=> (R)-mevalonate + ATP [cytoplasm]. Genes: peg.582 and peg.583. EC 2.7.1.36
- UDP-N-acetylmuramoyl-L-alanyl-gamma-D-glutamyl-meso-2,6-diaminopimeloyl-D-alanyl-D-alanine:undecaprenyl-phosphate phospho-N-acetylmuramoyl-pentapeptide-transferase (rxn03904): UMP + di-trans,octa-cis-undecaprenyl diphospho-N-acetyl-alpha-D-muramoyl-L-alanyl-D-glutamyl-meso-2,6-diaminopimeloyl-D-alanyl-D-alanine <=> all-trans-undecaprenyl phosphate + UDP-N-acetylmuramoyl-L-alanyl-D-glutamyl-6-carboxy-L-lysyl-D-alanyl- D-alanine [cytoplasm]. Genes: peg.119. EC 2.7.8.13
- ATP:Sedoheptulose 7-phosphate 1-phosphotransferase (rxn01343): ADP + H(+) + D-sedoheptulose 1,7-bisphosphate <=> ATP + D-sedoheptulose 7-phosphate [cytoplasm]. Genes: peg.327 or peg.1210. EC 2.7.1.11
- Phosphatidylglycerol synthase (n-C16:0) (rxn09111): CMP + Phosphatidylglycerophosphate dihexadecanoyl <=> sn-glycerol 3-phosphate + CDP-1,2-dihexadecanoylglycerol [cytoplasm]. Genes: peg.982. EC 2.7.8.5
- Phosphatidylglycerol synthase (n-C16:1) (rxn09112): CMP + Phosphatidylglycerophosphate dihexadec-9-enoyl <=> sn-glycerol 3-phosphate + CDP-1,2-dihexadec-9-enoylglycerol [cytoplasm]. Genes: peg.982. EC 2.7.8.5
- Phosphatidylglycerol synthase (n-C18:0) (rxn09113): CMP + Phosphatidylglycerophosphate dioctadecanoyl <=> 1,2-dioctadecanoyl-sn-glycero-3-cytidine 5'-diphosphate + sn-glycerol 3-phosphate [cytoplasm]. Genes: peg.982. EC 2.7.8.5
- ATP:(R)-5-phosphomevalonate phosphotransferase (rxn02322): ADP + (R)-5-diphosphomevalonate <=> ATP + (R)-5-phosphomevalonate [cytoplasm]. EC 2.7.4.2
- Phosphatidylserine syntase (n-C16:0) (rxn09208): CDP-1,2-dihexadecanoylglycerol + L-serine => CMP + phosphatidylserine dihexadecanoyl [cytoplasm]. Genes: peg.93. EC 2.7.8.8
- Phosphatidylserine syntase (n-C18:0) (rxn09210): 1,2-dioctadecanoyl-sn-glycero-3-cytidine 5'-diphosphate + L-serine => CMP + phosphatidylserine dioctadecanoyl [cytoplasm]. Genes: peg.93. EC 2.7.8.8
- UTP:N-acetyl-alpha-D-glucosamine-1-phosphate uridylyltransferase (rxn00293): UTP + N-acetyl-D-mannosamine 1-phosphate + H(+) <=> diphosphate + UDP-N-acetyl-alpha-D-glucosamine [cytoplasm]. Genes: peg.1867. EC 2.7.7.23
- UDPMurAc(oyl-L-Ala-D-gamma-Glu-L-Lys-D-Ala-D-Ala):undecaprenyl-phosphate phospho-N-acetylmuramoyl-pentapeptide-transferase (rxn03903): UMP + Mur2Ac(oyl-L-Ala-gamma-D-Glu-L-Lys-D-Ala-D-Ala)-di-trans,octa-cis-undecaprenyl diphosphate <=> all-trans-undecaprenyl phosphate + UDP-N-acetyl-alpha-D-muramoyl-L-alanyl-gamma-D-glutamyl-L-lysyl-D-alanyl-D-alanine [cytoplasm]. Genes: peg.119. EC 2.7.8.13
- ATP:D-glycero-beta-D-manno-heptose 7-phosphate 1-phosphotransferase (rxn03918): ADP + D-glycero-beta-D-manno-heptose 1,7-bisphosphate + H(+) <=> ATP + D-glycero-beta-D-manno-heptose 7-phosphate [cytoplasm]. Genes: peg.1581. EC 2.7.1.167
- UDP-N-acetyl-D-glucosamine:undecaprenyl-phosphate N-acetyl-D-glucosamine phosphotransferase (rxn08040): N-acetyl-alpha-D-glucosaminyl-di-trans,octa-cis-undecaprenyl diphosphate + UMP <=> UDP-N-acetyl-alpha-D-glucosamine + all-trans-undecaprenyl phosphate [cytoplasm]. Genes: peg.509. EC 2.7.8.33
- CoA:apo-[acyl-carrier-protein] pantetheinephosphotransferase (rxn06023): adenosine 3',5'-bisphosphate + ACP <=> CoA + Apoprotein [acyl carrier protein] [cytoplasm]. EC 2.7.8.7
- CDP-diacylglycerol synthetase (n-C14:0) (rxn08307): CTP + 1,2-ditetradecanoyl-sn-glycerol 3-phosphate <=> diphosphate + CDP-1,2-ditetradecanoylglycerol [cytoplasm]. Genes: peg.1314. EC 2.7.7.41
- CDP-diacylglycerol synthetase (n-C14:1) (rxn08308): CTP + 1,2-ditetradec-7-enoyl-sn-glycerol 3-phosphate <=> diphosphate + CDP-1,2-ditetradec-7-enoylglycerol [cytoplasm]. Genes: peg.1314. EC 2.7.7.41
- CDP-diacylglycerol synthetase (n-C16:0) (rxn08309): CTP + 1,2-dihexadecanoyl-sn-glycerol 3-phosphate <=> diphosphate + CDP-1,2-dihexadecanoylglycerol [cytoplasm]. Genes: peg.1314. EC 2.7.7.41
- CDP-diacylglycerol synthetase (n-C16:1) (rxn08310): CTP + 1,2-dihexadec-9-enoyl-sn-glycerol 3-phosphate <=> diphosphate + CDP-1,2-dihexadec-9-enoylglycerol [cytoplasm]. Genes: peg.1314. EC 2.7.7.41
- CDP-diacylglycerol synthetase (n-C18:0) (rxn08311): CTP + 1,2-dioctadecanoyl-sn-glycerol 3-phosphate <=> diphosphate + 1,2-dioctadecanoyl-sn-glycero-3-cytidine 5'-diphosphate [cytoplasm]. Genes: peg.1314. EC 2.7.7.41
- CDP-diacylglycerol synthetase (n-C18:1) (rxn08312): CTP + 1,2-dioctadec-11-enoyl-sn-glycerol 3-phosphate <=> diphosphate + CDP-1,2-dioctadec-11-enoylglycerol [cytoplasm]. Genes: peg.1314. EC 2.7.7.41
- ATP:dGMP phosphotransferase (rxn01509): ADP + dGDP <=> ATP + dGMP [cytoplasm]. Genes: peg.288. EC 2.7.4.8
- ATP:GMP phosphotransferase (rxn00239): GMP + ATP <=> GDP + ADP [cytoplasm]. Genes: peg.288. EC 2.7.4.8
- Guanylate kinase (rxn09562): GMP + dATP <=> GDP + dADP [cytoplasm]. Genes: peg.288. EC 2.7.4.8
- ATP:GTP 3'-diphosphotransferase (rxn00303): GTP + ATP <=> AMP + guanosine 3'-diphosphate 5'-triphosphate [cytoplasm]. Genes: peg.1308 or peg.290. EC 2.7.6.5
- ATP:4-amino-5-hydroxymethyl-2-methylpyrimidine 5-phosphotransferase (rxn02484): 4-amino-2-methyl-5-(phosphooxymethyl)pyrimidine + ADP + H(+) <=> 4-amino-5-hydroxymethyl-2-methylpyrimidine + ATP [cytoplasm]. Genes: peg.320. EC 2.7.1.49
- ATP:UDP phosphotransferase (rxn00117): UTP + ADP <=> UDP + ATP [cytoplasm]. Genes: peg.1196. EC 2.7.4.6
- ATP:CDP phosphotransferase (rxn00409): CDP + ATP <=> CTP + ADP [cytoplasm]. Genes: peg.1196. EC 2.7.4.6
- ATP:nicotinamide-nucleotide adenylyltransferase (rxn02155): deamido-NAD(+) + diphosphate <=> nicotinate beta-D-ribonucleotide + ATP + H(+) [cytoplasm]. Genes: peg.531. EC 2.7.7.18
- Phosphatidylglycerol synthase (n-C12:0) (rxn09108): CMP + Phosphatidylglycerophosphate (didodecanoyl, n-C12:0) <=> sn-glycerol 3-phosphate + CDP-1,2-didodecanoylglycerol [cytoplasm]. Genes: peg.982. EC 2.7.8.5
- ATP:sulfate adenylyltransferase (rxn00379): adenosine 5'-phosphosulfate + diphosphate <=> ATP + H(+) + sulfate [cytoplasm]. Genes: peg.674. EC 2.7.7.4
- ATP:UMP phosphotransferase (rxn00119): UDP + ADP <=> UMP + ATP [cytoplasm]. Genes: peg.1317. EC 2.7.4.22
- ATP:uridine 5'-phosphotransferase (rxn00709): uridine + ATP <=> ADP + UMP + H(+) [cytoplasm]. Genes: peg.834. EC 2.7.1.48
- GTP:uridine 5'-phosphotransferase (rxn00713): uridine + GTP <=> GDP + UMP + H(+) [cytoplasm]. Genes: peg.834. EC 2.7.1.48
- UTP:cytidine 5'-phosphotransferase (rxn00368): UTP + cytidine <=> UDP + CMP + H(+) [cytoplasm]. Genes: peg.834. EC 2.7.1.48
- ITP:cytidine 5'-phosphotransferase (rxn00707): CMP + IDP + H(+) <=> ITP + cytidine [cytoplasm]. Genes: peg.503. EC 2.7.1.48
- ATP:IDP phosphotransferase (rxn00515): ITP + ADP <=> IDP + ATP [cytoplasm]. Genes: peg.1196. EC 2.7.4.6
- ATP:D-ribose-5-phosphate diphosphotransferase (rxn00770): alpha-D-ribofuranose 5-phosphate + ATP <=> 5-phospho-alpha-D-ribose 1-diphosphate + AMP + 3 H(+) [cytoplasm]. Genes: peg.1753. EC 2.7.6.1
- ITP:uridine 5'-phosphotransferase (rxn00715): uridine + ITP <=> IDP + UMP + H(+) [cytoplasm]. Genes: peg.834. EC 2.7.1.48
- ATP:adenylylsulfate 3'-phosphotransferase (rxn00361): adenosine 5'-phosphosulfate + ATP <=> 3'-phosphoadenylyl sulfate + ADP + H(+) [cytoplasm]. Genes: peg.674. EC 2.7.1.25
- ATP:pantetheine-4'-phosphate adenylyltransferase (rxn02175): 3'-dephospho-CoA + diphosphate <=> ATP + H(+) + (R)-4'-phosphopantetheine [cytoplasm]. Genes: peg.276. EC 2.7.7.3
- ATP:GDP phosphotransferase (rxn00237): GDP + ATP <=> GTP + ADP [cytoplasm]. Genes: peg.1196. EC 2.7.4.6
- ATP:CMP phosphotransferase (rxn00364): CDP + ADP <=> CMP + ATP [cytoplasm]. Genes: peg.503. EC 2.7.4.25
- CDP-diacylglycerol synthetase (n-C12:0) (rxn08306): CTP + 1,2-didodecanoyl-sn-glycerol 3-phosphate <=> diphosphate + CDP-1,2-didodecanoylglycerol [cytoplasm]. Genes: peg.1314. EC 2.7.7.41
- ATP:dephospho-CoA 3'-phosphotransferase (rxn00100): 3'-dephospho-CoA + ATP => ADP + CoA + H(+) [cytoplasm]. Genes: peg.146. EC 2.7.1.24
- ATP:3-phospho-D-glycerate 1-phosphotransferase (rxn01100): (2R)-3-phospho-glyceroyl phosphate + ADP <=> ATP + (2R)-3-phosphoglycerate [cytoplasm]. Genes: peg.1706. EC 2.7.2.3
- ATP:glycerol 3-phosphotransferase (rxn00615): ADP + sn-glycerol 3-phosphate + H(+) <=> ATP + glycerol [cytoplasm]. Genes: peg.889. EC 2.7.1.30
- dTTP:alpha-D-glucose-1-phosphate thymidylyltransferase (rxn01675): diphosphate + dTDP-alpha-D-glucose <=> alpha-D-glucose 1-phosphate + H(+) + dTTP [cytoplasm]. Genes: peg.1757. EC 2.7.7.24
- ATP:2-dehydro-3-deoxy-D-gluconate 6-phosphotransferase (rxn01123): ADP + 2-dehydro-3-deoxy-6-phospho-D-gluconate + H(+) <=> 2-dehydro-3-deoxy-D-gluconate + ATP [cytoplasm]. Genes: peg.1162. EC 2.7.1.45
- ATP:D-tagatose-6-phosphate 1-phosphotransferase (rxn02314): D-tagatofuranose 6-phosphate + ATP <=> ADP + D-tagatofuranose 1,6-bisphosphate + H(+) [cytoplasm]. Genes: peg.327 or peg.1210. EC 2.7.1.144
- ATP:D-fructose-6-phosphate 1-phosphotransferase (rxn00545): beta-D-fructose 6-phosphate + ATP <=> ADP + beta-D-fructose 1,6-bisphosphate + H(+) [cytoplasm]. Genes: peg.327 or peg.1210. EC 2.7.1.11
- ATP:D-xylulose 5-phosphotransferase (rxn01199): ADP + D-xylulose 5-phosphate + H(+) <=> ATP + alpha-D-xylulofuranose [cytoplasm]. Genes: peg.331. EC 2.7.1.17
- CTP:3-deoxy-D-manno-octulosonate cytidylyltransferase (rxn02405): CTP + 3-deoxy-D-manno-octulosonate => diphosphate + CMP-3-deoxy-beta-D-manno-octulosonate [cytoplasm]. Genes: peg.458. EC 2.7.7.38
- UTP:alpha-D-glucose-1-phosphate uridylyltransferase (rxn00213): UTP + alpha-D-glucose 1-phosphate + H(+) <=> diphosphate + UDP-alpha-D-glucose [cytoplasm]. Genes: peg.813. EC 2.7.7.9
- ATP:cytidine 5'-phosphotransferase (rxn00365): CMP + ADP + H(+) <=> cytidine + ATP [cytoplasm]. Genes: peg.834. EC 2.7.1.48
- GTP:cytidine 5'-phosphotransferase (rxn00369): GDP + CMP + H(+) <=> GTP + cytidine [cytoplasm]. Genes: peg.834. EC 2.7.1.48
- ATP:D-glycero-beta-D-manno-heptose 1-phosphate adenylyltransferase (rxn03916): ADP-D-glycero-beta-D-manno-heptose + diphosphate <=> D-glycero-beta-D-manno-heptose 1-phosphate + ATP + H(+) [cytoplasm]. Genes: peg.1581. EC 2.7.7.70
- ATP:riboflavin 5'-phosphotransferase (rxn00392): ADP + FMN <=> ATP + 2 H(+) + riboflavin [cytoplasm]. Genes: peg.374. EC 2.7.1.26
- ATP:FMN adenylyltransferase (rxn00122): FMN + ATP + H(+) => diphosphate + FAD [cytoplasm]. Genes: peg.374. EC 2.7.7.2
- ATP:L-aspartate 4-phosphotransferase (rxn00337): ADP + 4-phospho-L-aspartate <=> L-aspartate + ATP [cytoplasm]. EC 2.7.2.4
- ATP:AMP phosphotransferase (rxn00097): 2 ADP <=> AMP + ATP [cytoplasm]. Genes: peg.434. EC 2.7.4.3
- adenylate kinase (Inorganic triphosphate) (rxn10052): ADP + diphosphate <=> AMP + H(+) + triphosphate [cytoplasm]. Genes: peg.434. EC 2.7.4.3
- ATP:nicotinamide-nucleotide adenylyltransferase (rxn00105): diphosphate + NAD(+) <=> ATP + H(+) + beta-nicotinamide D-ribonucleotide [cytoplasm]. Genes: peg.531. EC 2.7.7.1, 2.7.7.18
- ATP:dAMP phosphotransferase (rxn01127): ADP + dADP <=> ATP + dAMP [cytoplasm]. Genes: peg.434. EC 2.7.4.3, 2.7.4.4
- ATP:dGDP phosphotransferase (rxn01353): ADP + dGTP <=> ATP + dGDP [cytoplasm]. Genes: peg.1196. EC 2.7.4.6
- ATP:dCMP phosphotransferase (rxn01219): ADP + dCDP <=> ATP + dCMP [cytoplasm]. Genes: peg.503. EC 2.7.4.25
- ATP:dTMP phosphotransferase (rxn01513): ADP + dTDP <=> ATP + dTMP [cytoplasm]. Genes: peg.477. EC 2.7.4.9
- ATP:deoxyuridine 5'-phosphotransferase (rxn01518): ADP + H(+) + dUMP <=> ATP + 2'-deoxyuridine [cytoplasm]. Genes: peg.1983. EC 2.7.1.21
